Trans-cinnamate biosynthesis in Tripterygium wilfordii

Class: Phenylpropanoid metabolism. Proteins placed by automatic annotation (unreviewed entries).

Sub-pathway: trans-cinnamate from L-phenylalanine
Step 1 of 1: phenylalanine ammonia-lyase (EC 4.3.1.24); phenylalanine/tyrosine ammonia-lyase (EC 4.3.1.25). Genes: HS088_TW21G01664 (A0A7J7C6L9), HS088_TW21G01663 (A0A7J7C6W4), HS088_TW13G00427 (A0A7J7CTV3), HS088_TW09G00597 (A0A7J7D873), HS088_TW05G00603 (A0A7J7DNJ1), HS088_TW03G00738 (A0A7J7DVK4)
  L-phenylalanine = (E)-cinnamate + NH4(+) [RHEA:21384]
